Organism: Trifolium pratense
Source: PlantRegMap (part 2 of 2)
Method: promoter scan with the factor's binding motif, no further support

Genes with the motif in their promoter, continued:
Tp57577_TGAC_v2_gene25657, Tp57577_TGAC_v2_gene32956, Tp57577_TGAC_v2_gene27702, Tp57577_TGAC_v2_gene5769, Tp57577_TGAC_v2_gene9143, Tp57577_TGAC_v2_gene11408, Tp57577_TGAC_v2_gene29857, Tp57577_TGAC_v2_gene6467, Tp57577_TGAC_v2_gene12963, Tp57577_TGAC_v2_gene3643, Tp57577_TGAC_v2_gene9026, Tp57577_TGAC_v2_gene19382, Tp57577_TGAC_v2_gene3195, Tp57577_TGAC_v2_gene9086, Tp57577_TGAC_v2_gene37939, Tp57577_TGAC_v2_gene9414, Tp57577_TGAC_v2_gene35620, Tp57577_TGAC_v2_gene36273, Tp57577_TGAC_v2_gene16923, Tp57577_TGAC_v2_gene8164, Tp57577_TGAC_v2_gene2294, Tp57577_TGAC_v2_gene5863, Tp57577_TGAC_v2_gene5389, Tp57577_TGAC_v2_gene867, Tp57577_TGAC_v2_gene38616,
Tp57577_TGAC_v2_gene3988, Tp57577_TGAC_v2_gene352, Tp57577_TGAC_v2_gene12454, Tp57577_TGAC_v2_gene13987, Tp57577_TGAC_v2_gene12263, Tp57577_TGAC_v2_gene26162, Tp57577_TGAC_v2_gene22455, Tp57577_TGAC_v2_gene40681, Tp57577_TGAC_v2_gene19592, Tp57577_TGAC_v2_gene21348, Tp57577_TGAC_v2_gene13497, Tp57577_TGAC_v2_gene16343, Tp57577_TGAC_v2_gene8785, Tp57577_TGAC_v2_gene18532, Tp57577_TGAC_v2_gene27829, Tp57577_TGAC_v2_gene29909, Tp57577_TGAC_v2_gene36014, Tp57577_TGAC_v2_gene36978, Tp57577_TGAC_v2_gene18918, Tp57577_TGAC_v2_gene11119, Tp57577_TGAC_v2_gene36052, Tp57577_TGAC_v2_gene6439, Tp57577_TGAC_v2_gene28488, Tp57577_TGAC_v2_gene23256, Tp57577_TGAC_v2_gene5515,
Tp57577_TGAC_v2_gene11737, Tp57577_TGAC_v2_gene32978, Tp57577_TGAC_v2_gene33819, Tp57577_TGAC_v2_gene2174, Tp57577_TGAC_v2_gene905, Tp57577_TGAC_v2_gene5505, Tp57577_TGAC_v2_gene13399, Tp57577_TGAC_v2_gene6930, Tp57577_TGAC_v2_gene28773, Tp57577_TGAC_v2_gene16751, Tp57577_TGAC_v2_gene39378, Tp57577_TGAC_v2_gene35137, Tp57577_TGAC_v2_gene38937, Tp57577_TGAC_v2_gene23316, Tp57577_TGAC_v2_gene16868, Tp57577_TGAC_v2_gene39978, Tp57577_TGAC_v2_gene35553, Tp57577_TGAC_v2_gene37401, Tp57577_TGAC_v2_gene4317, Tp57577_TGAC_v2_gene20413, Tp57577_TGAC_v2_gene15863, Tp57577_TGAC_v2_gene21364, Tp57577_TGAC_v2_gene31346, Tp57577_TGAC_v2_gene11248, Tp57577_TGAC_v2_gene19193,
Tp57577_TGAC_v2_gene3688, Tp57577_TGAC_v2_gene32186, Tp57577_TGAC_v2_gene35598, Tp57577_TGAC_v2_gene16415, Tp57577_TGAC_v2_gene17202, Tp57577_TGAC_v2_gene26051, Tp57577_TGAC_v2_gene2651, Tp57577_TGAC_v2_gene13258, Tp57577_TGAC_v2_gene6162, Tp57577_TGAC_v2_gene38788, Tp57577_TGAC_v2_gene35342, Tp57577_TGAC_v2_gene1384, Tp57577_TGAC_v2_gene28139, Tp57577_TGAC_v2_gene28176, Tp57577_TGAC_v2_gene6121, Tp57577_TGAC_v2_gene37866, Tp57577_TGAC_v2_gene16762, Tp57577_TGAC_v2_gene24346, Tp57577_TGAC_v2_gene24779, Tp57577_TGAC_v2_gene1123, Tp57577_TGAC_v2_gene33636, Tp57577_TGAC_v2_gene27748, Tp57577_TGAC_v2_gene22047, Tp57577_TGAC_v2_gene5003, Tp57577_TGAC_v2_gene23899,
Tp57577_TGAC_v2_gene2063, Tp57577_TGAC_v2_gene39578, Tp57577_TGAC_v2_gene23965, Tp57577_TGAC_v2_gene9657, Tp57577_TGAC_v2_gene16641, Tp57577_TGAC_v2_gene33090, Tp57577_TGAC_v2_gene33587, Tp57577_TGAC_v2_gene35742, Tp57577_TGAC_v2_gene9689, Tp57577_TGAC_v2_gene23496, Tp57577_TGAC_v2_gene40033, Tp57577_TGAC_v2_gene5511, Tp57577_TGAC_v2_gene12600, Tp57577_TGAC_v2_gene32902, Tp57577_TGAC_v2_gene11741, Tp57577_TGAC_v2_gene29862, Tp57577_TGAC_v2_gene16684, Tp57577_TGAC_v2_gene24112, Tp57577_TGAC_v2_gene9829, Tp57577_TGAC_v2_gene35841, Tp57577_TGAC_v2_gene36123, Tp57577_TGAC_v2_gene23687, Tp57577_TGAC_v2_gene15866, Tp57577_TGAC_v2_gene35432, Tp57577_TGAC_v2_gene31878,
Tp57577_TGAC_v2_gene7344, Tp57577_TGAC_v2_gene18996, Tp57577_TGAC_v2_gene27337, Tp57577_TGAC_v2_gene28709, Tp57577_TGAC_v2_gene38030, Tp57577_TGAC_v2_gene2477, Tp57577_TGAC_v2_gene35174, Tp57577_TGAC_v2_gene33711, Tp57577_TGAC_v2_gene29294, Tp57577_TGAC_v2_gene9223, Tp57577_TGAC_v2_gene20291, Tp57577_TGAC_v2_gene38754, Tp57577_TGAC_v2_gene13238, Tp57577_TGAC_v2_gene16528, Tp57577_TGAC_v2_gene11465, Tp57577_TGAC_v2_gene32282, Tp57577_TGAC_v2_gene33814, Tp57577_TGAC_v2_gene12415, Tp57577_TGAC_v2_gene1606, Tp57577_TGAC_v2_gene37156, Tp57577_TGAC_v2_gene9452, Tp57577_TGAC_v2_gene3024, Tp57577_TGAC_v2_gene26055, Tp57577_TGAC_v2_gene1815, Tp57577_TGAC_v2_gene19687,
Tp57577_TGAC_v2_gene16240, Tp57577_TGAC_v2_gene11891, Tp57577_TGAC_v2_gene33127, Tp57577_TGAC_v2_gene18325, Tp57577_TGAC_v2_gene33960, Tp57577_TGAC_v2_gene26931, Tp57577_TGAC_v2_gene2429, Tp57577_TGAC_v2_gene7311, Tp57577_TGAC_v2_gene33217, Tp57577_TGAC_v2_gene6158, Tp57577_TGAC_v2_gene26008, Tp57577_TGAC_v2_gene18066, Tp57577_TGAC_v2_gene40587, Tp57577_TGAC_v2_gene7951, Tp57577_TGAC_v2_gene19960, Tp57577_TGAC_v2_gene18222, Tp57577_TGAC_v2_gene5574, Tp57577_TGAC_v2_gene23504, Tp57577_TGAC_v2_gene27807, Tp57577_TGAC_v2_gene23737, Tp57577_TGAC_v2_gene8449, Tp57577_TGAC_v2_gene6693, Tp57577_TGAC_v2_gene13708, Tp57577_TGAC_v2_gene37496, Tp57577_TGAC_v2_gene26401,
Tp57577_TGAC_v2_gene29871, Tp57577_TGAC_v2_gene15772, Tp57577_TGAC_v2_gene25390, Tp57577_TGAC_v2_gene10105, Tp57577_TGAC_v2_gene39848, Tp57577_TGAC_v2_gene27019, Tp57577_TGAC_v2_gene26491, Tp57577_TGAC_v2_gene40327, Tp57577_TGAC_v2_gene14603, Tp57577_TGAC_v2_gene29786, Tp57577_TGAC_v2_gene31220, Tp57577_TGAC_v2_gene24108, Tp57577_TGAC_v2_gene37318, Tp57577_TGAC_v2_gene8898, Tp57577_TGAC_v2_gene38602, Tp57577_TGAC_v2_gene8178, Tp57577_TGAC_v2_gene25270, Tp57577_TGAC_v2_gene2286, Tp57577_TGAC_v2_gene3589, Tp57577_TGAC_v2_gene9174, Tp57577_TGAC_v2_gene24854, Tp57577_TGAC_v2_gene26213, Tp57577_TGAC_v2_gene29522, Tp57577_TGAC_v2_gene32156, Tp57577_TGAC_v2_gene16807,
Tp57577_TGAC_v2_gene34289, Tp57577_TGAC_v2_gene2839, Tp57577_TGAC_v2_gene38999, Tp57577_TGAC_v2_gene36297, Tp57577_TGAC_v2_gene39911, Tp57577_TGAC_v2_gene6588, Tp57577_TGAC_v2_gene14045, Tp57577_TGAC_v2_gene30503, Tp57577_TGAC_v2_gene29655, Tp57577_TGAC_v2_gene7270, Tp57577_TGAC_v2_gene4332, Tp57577_TGAC_v2_gene35062, Tp57577_TGAC_v2_gene17400, Tp57577_TGAC_v2_gene14004, Tp57577_TGAC_v2_gene13989, Tp57577_TGAC_v2_gene16044, Tp57577_TGAC_v2_gene6473, Tp57577_TGAC_v2_gene23333, Tp57577_TGAC_v2_gene5174, Tp57577_TGAC_v2_gene38116, Tp57577_TGAC_v2_gene35032, Tp57577_TGAC_v2_gene22845, Tp57577_TGAC_v2_gene39564, Tp57577_TGAC_v2_gene38649, Tp57577_TGAC_v2_gene12649,
Tp57577_TGAC_v2_gene17630, Tp57577_TGAC_v2_gene40584, Tp57577_TGAC_v2_gene40270, Tp57577_TGAC_v2_gene23708, Tp57577_TGAC_v2_gene37102, Tp57577_TGAC_v2_gene16141, Tp57577_TGAC_v2_gene32215, Tp57577_TGAC_v2_gene38564, Tp57577_TGAC_v2_gene5064, Tp57577_TGAC_v2_gene18838, Tp57577_TGAC_v2_gene26087, Tp57577_TGAC_v2_gene24421, Tp57577_TGAC_v2_gene19321, Tp57577_TGAC_v2_gene2324, Tp57577_TGAC_v2_gene31907, Tp57577_TGAC_v2_gene16797, Tp57577_TGAC_v2_gene18569, Tp57577_TGAC_v2_gene8194, Tp57577_TGAC_v2_gene40655, Tp57577_TGAC_v2_gene7984, Tp57577_TGAC_v2_gene35560, Tp57577_TGAC_v2_gene23080, Tp57577_TGAC_v2_gene4955, Tp57577_TGAC_v2_gene17480, Tp57577_TGAC_v2_gene2463,
Tp57577_TGAC_v2_gene37422, Tp57577_TGAC_v2_gene36177, Tp57577_TGAC_v2_gene35814, Tp57577_TGAC_v2_gene27183, Tp57577_TGAC_v2_gene32507, Tp57577_TGAC_v2_gene16588, Tp57577_TGAC_v2_gene8126, Tp57577_TGAC_v2_gene39397, Tp57577_TGAC_v2_gene11284, Tp57577_TGAC_v2_gene410, Tp57577_TGAC_v2_gene23675, Tp57577_TGAC_v2_gene11995, Tp57577_TGAC_v2_gene31425, Tp57577_TGAC_v2_gene17195, Tp57577_TGAC_v2_gene15214, Tp57577_TGAC_v2_gene2613, Tp57577_TGAC_v2_gene30948, Tp57577_TGAC_v2_gene5294, Tp57577_TGAC_v2_gene25578, Tp57577_TGAC_v2_gene14351, Tp57577_TGAC_v2_gene20326, Tp57577_TGAC_v2_gene878, Tp57577_TGAC_v2_gene1223, Tp57577_TGAC_v2_gene27240, Tp57577_TGAC_v2_gene26652,
Tp57577_TGAC_v2_gene8215, Tp57577_TGAC_v2_gene33107, Tp57577_TGAC_v2_gene3182, Tp57577_TGAC_v2_gene35043, Tp57577_TGAC_v2_gene16800, Tp57577_TGAC_v2_gene14453, Tp57577_TGAC_v2_gene42, Tp57577_TGAC_v2_gene30360, Tp57577_TGAC_v2_gene5674, Tp57577_TGAC_v2_gene39663, Tp57577_TGAC_v2_gene2372, Tp57577_TGAC_v2_gene38092, Tp57577_TGAC_v2_gene12613, Tp57577_TGAC_v2_gene36502, Tp57577_TGAC_v2_gene11150, Tp57577_TGAC_v2_gene8193, Tp57577_TGAC_v2_gene20983, Tp57577_TGAC_v2_gene17714, Tp57577_TGAC_v2_gene36784, Tp57577_TGAC_v2_gene23163, Tp57577_TGAC_v2_gene5544, Tp57577_TGAC_v2_gene35724, Tp57577_TGAC_v2_gene12011, Tp57577_TGAC_v2_gene38610, Tp57577_TGAC_v2_gene27164,
Tp57577_TGAC_v2_gene13120, Tp57577_TGAC_v2_gene40748, Tp57577_TGAC_v2_gene29544, Tp57577_TGAC_v2_gene32874, Tp57577_TGAC_v2_gene38032, Tp57577_TGAC_v2_gene13388, Tp57577_TGAC_v2_gene39610, Tp57577_TGAC_v2_gene19230, Tp57577_TGAC_v2_gene5140, Tp57577_TGAC_v2_gene15534, Tp57577_TGAC_v2_gene18320, Tp57577_TGAC_v2_gene10379, Tp57577_TGAC_v2_gene39167, Tp57577_TGAC_v2_gene30691, Tp57577_TGAC_v2_gene38442, Tp57577_TGAC_v2_gene24457, Tp57577_TGAC_v2_gene1762, Tp57577_TGAC_v2_gene13569, Tp57577_TGAC_v2_gene1422, Tp57577_TGAC_v2_gene18013, Tp57577_TGAC_v2_gene28583, Tp57577_TGAC_v2_gene14844, Tp57577_TGAC_v2_gene21125, Tp57577_TGAC_v2_gene17445, Tp57577_TGAC_v2_gene17397,
Tp57577_TGAC_v2_gene21352, Tp57577_TGAC_v2_gene32920, Tp57577_TGAC_v2_gene3922, Tp57577_TGAC_v2_gene37486, Tp57577_TGAC_v2_gene15275, Tp57577_TGAC_v2_gene2090, Tp57577_TGAC_v2_gene30107, Tp57577_TGAC_v2_gene25997, Tp57577_TGAC_v2_gene23832, Tp57577_TGAC_v2_gene23201, Tp57577_TGAC_v2_gene20570, Tp57577_TGAC_v2_gene27077, Tp57577_TGAC_v2_gene20975, Tp57577_TGAC_v2_gene17542, Tp57577_TGAC_v2_gene34915, Tp57577_TGAC_v2_gene35180, Tp57577_TGAC_v2_gene305, Tp57577_TGAC_v2_gene10939, Tp57577_TGAC_v2_gene13971, Tp57577_TGAC_v2_gene17366, Tp57577_TGAC_v2_gene33854, Tp57577_TGAC_v2_gene20101, Tp57577_TGAC_v2_gene14138, Tp57577_TGAC_v2_gene17239, Tp57577_TGAC_v2_gene36248,
Tp57577_TGAC_v2_gene34594, Tp57577_TGAC_v2_gene210, Tp57577_TGAC_v2_gene24136, Tp57577_TGAC_v2_gene31540, Tp57577_TGAC_v2_gene16656, Tp57577_TGAC_v2_gene39783, Tp57577_TGAC_v2_gene28104, Tp57577_TGAC_v2_gene5959, Tp57577_TGAC_v2_gene11224, Tp57577_TGAC_v2_gene23198, Tp57577_TGAC_v2_gene21236, Tp57577_TGAC_v2_gene13126, Tp57577_TGAC_v2_gene7478, Tp57577_TGAC_v2_gene20837, Tp57577_TGAC_v2_gene18562, Tp57577_TGAC_v2_gene15042, Tp57577_TGAC_v2_gene12774, Tp57577_TGAC_v2_gene38581, Tp57577_TGAC_v2_gene19906, Tp57577_TGAC_v2_gene14027, Tp57577_TGAC_v2_gene30250, Tp57577_TGAC_v2_gene5228, Tp57577_TGAC_v2_gene15578, Tp57577_TGAC_v2_gene12336, Tp57577_TGAC_v2_gene16497,
Tp57577_TGAC_v2_gene893, Tp57577_TGAC_v2_gene17748, Tp57577_TGAC_v2_gene6517, Tp57577_TGAC_v2_gene29146, Tp57577_TGAC_v2_gene35341, Tp57577_TGAC_v2_gene37303, Tp57577_TGAC_v2_gene36376, Tp57577_TGAC_v2_gene12705, Tp57577_TGAC_v2_gene33197, Tp57577_TGAC_v2_gene32929, Tp57577_TGAC_v2_gene28197, Tp57577_TGAC_v2_gene10021, Tp57577_TGAC_v2_gene9084, Tp57577_TGAC_v2_gene5580, Tp57577_TGAC_v2_gene29184, Tp57577_TGAC_v2_gene2761, Tp57577_TGAC_v2_gene33779, Tp57577_TGAC_v2_gene2732, Tp57577_TGAC_v2_gene15069, Tp57577_TGAC_v2_gene15918, Tp57577_TGAC_v2_gene39674, Tp57577_TGAC_v2_gene18632, Tp57577_TGAC_v2_gene25513, Tp57577_TGAC_v2_gene36182, Tp57577_TGAC_v2_gene1136,
Tp57577_TGAC_v2_gene38479, Tp57577_TGAC_v2_gene40209, Tp57577_TGAC_v2_gene836, Tp57577_TGAC_v2_gene35960, Tp57577_TGAC_v2_gene34005, Tp57577_TGAC_v2_gene29829, Tp57577_TGAC_v2_gene29561, Tp57577_TGAC_v2_gene20969, Tp57577_TGAC_v2_gene19643, Tp57577_TGAC_v2_gene22055, Tp57577_TGAC_v2_gene14252, Tp57577_TGAC_v2_gene2844, Tp57577_TGAC_v2_gene4962, Tp57577_TGAC_v2_gene33106, Tp57577_TGAC_v2_gene8828, Tp57577_TGAC_v2_gene16211, Tp57577_TGAC_v2_gene22261, Tp57577_TGAC_v2_gene27743, Tp57577_TGAC_v2_gene17552, Tp57577_TGAC_v2_gene36051, Tp57577_TGAC_v2_gene3121, Tp57577_TGAC_v2_gene6506, Tp57577_TGAC_v2_gene911, Tp57577_TGAC_v2_gene37749, Tp57577_TGAC_v2_gene15187,
Tp57577_TGAC_v2_gene22575, Tp57577_TGAC_v2_gene16667, Tp57577_TGAC_v2_gene14354, Tp57577_TGAC_v2_gene38540, Tp57577_TGAC_v2_gene3454, Tp57577_TGAC_v2_gene28525, Tp57577_TGAC_v2_gene4097, Tp57577_TGAC_v2_gene1542, Tp57577_TGAC_v2_gene16592, Tp57577_TGAC_v2_gene27927, Tp57577_TGAC_v2_gene353, Tp57577_TGAC_v2_gene21844, Tp57577_TGAC_v2_gene23545, Tp57577_TGAC_v2_gene2765, Tp57577_TGAC_v2_gene3580, Tp57577_TGAC_v2_gene32262, Tp57577_TGAC_v2_gene4137, Tp57577_TGAC_v2_gene38031, Tp57577_TGAC_v2_gene36519, Tp57577_TGAC_v2_gene30554, Tp57577_TGAC_v2_gene10559, Tp57577_TGAC_v2_gene4183, Tp57577_TGAC_v2_gene12399, Tp57577_TGAC_v2_gene14866, Tp57577_TGAC_v2_gene33059,
Tp57577_TGAC_v2_gene32802, Tp57577_TGAC_v2_gene35797, Tp57577_TGAC_v2_gene16261, Tp57577_TGAC_v2_gene9637, Tp57577_TGAC_v2_gene16182, Tp57577_TGAC_v2_gene14979, Tp57577_TGAC_v2_gene34267, Tp57577_TGAC_v2_gene27452, Tp57577_TGAC_v2_gene33214, Tp57577_TGAC_v2_gene35276, Tp57577_TGAC_v2_gene4272, Tp57577_TGAC_v2_gene22093, Tp57577_TGAC_v2_gene22495, Tp57577_TGAC_v2_gene6440, Tp57577_TGAC_v2_gene11476, Tp57577_TGAC_v2_gene15854, Tp57577_TGAC_v2_gene19229, Tp57577_TGAC_v2_gene23654, Tp57577_TGAC_v2_gene7731, Tp57577_TGAC_v2_gene13369, Tp57577_TGAC_v2_gene32169, Tp57577_TGAC_v2_gene40432, Tp57577_TGAC_v2_gene28484, Tp57577_TGAC_v2_gene36767, Tp57577_TGAC_v2_gene39602,
Tp57577_TGAC_v2_gene31110, Tp57577_TGAC_v2_gene21408, Tp57577_TGAC_v2_gene5906, Tp57577_TGAC_v2_gene335, Tp57577_TGAC_v2_gene7011, Tp57577_TGAC_v2_gene35031, Tp57577_TGAC_v2_gene22017, Tp57577_TGAC_v2_gene14850, Tp57577_TGAC_v2_gene4098, Tp57577_TGAC_v2_gene8265, Tp57577_TGAC_v2_gene11139, Tp57577_TGAC_v2_gene35371, Tp57577_TGAC_v2_gene30679, Tp57577_TGAC_v2_gene31149, Tp57577_TGAC_v2_gene11358, Tp57577_TGAC_v2_gene14094, Tp57577_TGAC_v2_gene9355, Tp57577_TGAC_v2_gene27283, Tp57577_TGAC_v2_gene19496, Tp57577_TGAC_v2_gene23015, Tp57577_TGAC_v2_gene22988, Tp57577_TGAC_v2_gene29623, Tp57577_TGAC_v2_gene17666, Tp57577_TGAC_v2_gene22380, Tp57577_TGAC_v2_gene15710,
Tp57577_TGAC_v2_gene8317, Tp57577_TGAC_v2_gene39533, Tp57577_TGAC_v2_gene5754, Tp57577_TGAC_v2_gene10179, Tp57577_TGAC_v2_gene16153, Tp57577_TGAC_v2_gene18949, Tp57577_TGAC_v2_gene28062, Tp57577_TGAC_v2_gene40643, Tp57577_TGAC_v2_gene7767, Tp57577_TGAC_v2_gene8115, Tp57577_TGAC_v2_gene302, Tp57577_TGAC_v2_gene46, Tp57577_TGAC_v2_gene26338, Tp57577_TGAC_v2_gene8706, Tp57577_TGAC_v2_gene4548, Tp57577_TGAC_v2_gene15251, Tp57577_TGAC_v2_gene10914, Tp57577_TGAC_v2_gene9616, Tp57577_TGAC_v2_gene25330, Tp57577_TGAC_v2_gene2499, Tp57577_TGAC_v2_gene20470, Tp57577_TGAC_v2_gene23367, Tp57577_TGAC_v2_gene17622, Tp57577_TGAC_v2_gene7267, Tp57577_TGAC_v2_gene10426,
Tp57577_TGAC_v2_gene30675, Tp57577_TGAC_v2_gene10898, Tp57577_TGAC_v2_gene15458, Tp57577_TGAC_v2_gene36952, Tp57577_TGAC_v2_gene20979, Tp57577_TGAC_v2_gene376, Tp57577_TGAC_v2_gene32446, Tp57577_TGAC_v2_gene36511, Tp57577_TGAC_v2_gene26394, Tp57577_TGAC_v2_gene984, Tp57577_TGAC_v2_gene27919, Tp57577_TGAC_v2_gene27904, Tp57577_TGAC_v2_gene21022, Tp57577_TGAC_v2_gene31800, Tp57577_TGAC_v2_gene39289, Tp57577_TGAC_v2_gene38687, Tp57577_TGAC_v2_gene19517, Tp57577_TGAC_v2_gene33908, Tp57577_TGAC_v2_gene13732, Tp57577_TGAC_v2_gene6125, Tp57577_TGAC_v2_gene3123, Tp57577_TGAC_v2_gene12158, Tp57577_TGAC_v2_gene19907, Tp57577_TGAC_v2_gene17220, Tp57577_TGAC_v2_gene1933,
Tp57577_TGAC_v2_gene16943, Tp57577_TGAC_v2_gene21235, Tp57577_TGAC_v2_gene21810, Tp57577_TGAC_v2_gene2235, Tp57577_TGAC_v2_gene31961, Tp57577_TGAC_v2_gene32959, Tp57577_TGAC_v2_gene31414, Tp57577_TGAC_v2_gene39844, Tp57577_TGAC_v2_gene3527, Tp57577_TGAC_v2_gene11073, Tp57577_TGAC_v2_gene12482, Tp57577_TGAC_v2_gene16788, Tp57577_TGAC_v2_gene15582, Tp57577_TGAC_v2_gene29622, Tp57577_TGAC_v2_gene35484, Tp57577_TGAC_v2_gene20083, Tp57577_TGAC_v2_gene1927, Tp57577_TGAC_v2_gene22345, Tp57577_TGAC_v2_gene1303, Tp57577_TGAC_v2_gene23686, Tp57577_TGAC_v2_gene26120, Tp57577_TGAC_v2_gene31474, Tp57577_TGAC_v2_gene32319, Tp57577_TGAC_v2_gene34324, Tp57577_TGAC_v2_gene32864,
Tp57577_TGAC_v2_gene36213, Tp57577_TGAC_v2_gene10525, Tp57577_TGAC_v2_gene9626, Tp57577_TGAC_v2_gene6289, Tp57577_TGAC_v2_gene13303, Tp57577_TGAC_v2_gene13154, Tp57577_TGAC_v2_gene10321, Tp57577_TGAC_v2_gene29868, Tp57577_TGAC_v2_gene37997, Tp57577_TGAC_v2_gene17326, Tp57577_TGAC_v2_gene4830, Tp57577_TGAC_v2_gene35146, Tp57577_TGAC_v2_gene1553, Tp57577_TGAC_v2_gene22320, Tp57577_TGAC_v2_gene19209, Tp57577_TGAC_v2_gene8062, Tp57577_TGAC_v2_gene12458, Tp57577_TGAC_v2_gene40607, Tp57577_TGAC_v2_gene15746, Tp57577_TGAC_v2_gene40386, Tp57577_TGAC_v2_gene34153, Tp57577_TGAC_v2_gene33181, Tp57577_TGAC_v2_gene11287, Tp57577_TGAC_v2_gene37839, Tp57577_TGAC_v2_gene14595,
Tp57577_TGAC_v2_gene21952, Tp57577_TGAC_v2_gene25211, Tp57577_TGAC_v2_gene34781, Tp57577_TGAC_v2_gene19602, Tp57577_TGAC_v2_gene11170, Tp57577_TGAC_v2_gene7048, Tp57577_TGAC_v2_gene34493, Tp57577_TGAC_v2_gene13545, Tp57577_TGAC_v2_gene26215, Tp57577_TGAC_v2_gene5055, Tp57577_TGAC_v2_gene16932, Tp57577_TGAC_v2_gene30592, Tp57577_TGAC_v2_gene9992, Tp57577_TGAC_v2_gene24622, Tp57577_TGAC_v2_gene5723, Tp57577_TGAC_v2_gene4119, Tp57577_TGAC_v2_gene34805, Tp57577_TGAC_v2_gene29574, Tp57577_TGAC_v2_gene24722, Tp57577_TGAC_v2_gene16037, Tp57577_TGAC_v2_gene30834, Tp57577_TGAC_v2_gene36485, Tp57577_TGAC_v2_gene12732, Tp57577_TGAC_v2_gene8078, Tp57577_TGAC_v2_gene34167,
Tp57577_TGAC_v2_gene10410, Tp57577_TGAC_v2_gene772, Tp57577_TGAC_v2_gene12935, Tp57577_TGAC_v2_gene12047, Tp57577_TGAC_v2_gene37242, Tp57577_TGAC_v2_gene25166, Tp57577_TGAC_v2_gene1385, Tp57577_TGAC_v2_gene28166, Tp57577_TGAC_v2_gene16573, Tp57577_TGAC_v2_gene10560, Tp57577_TGAC_v2_gene10871, Tp57577_TGAC_v2_gene1447, Tp57577_TGAC_v2_gene8429, Tp57577_TGAC_v2_gene21211, Tp57577_TGAC_v2_gene18243, Tp57577_TGAC_v2_gene19926, Tp57577_TGAC_v2_gene33494, Tp57577_TGAC_v2_gene14659, Tp57577_TGAC_v2_gene30463, Tp57577_TGAC_v2_gene7138, Tp57577_TGAC_v2_gene10834, Tp57577_TGAC_v2_gene1400, Tp57577_TGAC_v2_gene27381, Tp57577_TGAC_v2_gene37626, Tp57577_TGAC_v2_gene2071,
Tp57577_TGAC_v2_gene32935, Tp57577_TGAC_v2_gene3819, Tp57577_TGAC_v2_gene140, Tp57577_TGAC_v2_gene3230, Tp57577_TGAC_v2_gene2151, Tp57577_TGAC_v2_gene19714, Tp57577_TGAC_v2_gene7102, Tp57577_TGAC_v2_gene16019, Tp57577_TGAC_v2_gene29073, Tp57577_TGAC_v2_gene20185, Tp57577_TGAC_v2_gene35610, Tp57577_TGAC_v2_gene7218, Tp57577_TGAC_v2_gene12719, Tp57577_TGAC_v2_gene6914, Tp57577_TGAC_v2_gene2874, Tp57577_TGAC_v2_gene40845, Tp57577_TGAC_v2_gene10767, Tp57577_TGAC_v2_gene19923, Tp57577_TGAC_v2_gene27736, Tp57577_TGAC_v2_gene38517, Tp57577_TGAC_v2_gene38321, Tp57577_TGAC_v2_gene29409, Tp57577_TGAC_v2_gene1270, Tp57577_TGAC_v2_gene19484, Tp57577_TGAC_v2_gene26012,
Tp57577_TGAC_v2_gene40726, Tp57577_TGAC_v2_gene31945, Tp57577_TGAC_v2_gene37110, Tp57577_TGAC_v2_gene217, Tp57577_TGAC_v2_gene25165, Tp57577_TGAC_v2_gene40237, Tp57577_TGAC_v2_gene12101, Tp57577_TGAC_v2_gene10653, Tp57577_TGAC_v2_gene1847, Tp57577_TGAC_v2_gene2846, Tp57577_TGAC_v2_gene7603, Tp57577_TGAC_v2_gene31193, Tp57577_TGAC_v2_gene20069, Tp57577_TGAC_v2_gene25314, Tp57577_TGAC_v2_gene38604, Tp57577_TGAC_v2_gene19564, Tp57577_TGAC_v2_gene34252, Tp57577_TGAC_v2_gene3089, Tp57577_TGAC_v2_gene5978, Tp57577_TGAC_v2_gene8514, Tp57577_TGAC_v2_gene11238, Tp57577_TGAC_v2_gene2445, Tp57577_TGAC_v2_gene33980, Tp57577_TGAC_v2_gene24269, Tp57577_TGAC_v2_gene28255,
Tp57577_TGAC_v2_gene22462, Tp57577_TGAC_v2_gene28706, Tp57577_TGAC_v2_gene32158, Tp57577_TGAC_v2_gene9423, Tp57577_TGAC_v2_gene12235, Tp57577_TGAC_v2_gene29827, Tp57577_TGAC_v2_gene27498, Tp57577_TGAC_v2_gene29461, Tp57577_TGAC_v2_gene34743, Tp57577_TGAC_v2_gene33269, Tp57577_TGAC_v2_gene3232, Tp57577_TGAC_v2_gene16022, Tp57577_TGAC_v2_gene12384, Tp57577_TGAC_v2_gene10226, Tp57577_TGAC_v2_gene22729, Tp57577_TGAC_v2_gene36941, Tp57577_TGAC_v2_gene39003, Tp57577_TGAC_v2_gene16340, Tp57577_TGAC_v2_gene31292, Tp57577_TGAC_v2_gene22483, Tp57577_TGAC_v2_gene15277, Tp57577_TGAC_v2_gene18690, Tp57577_TGAC_v2_gene11393, Tp57577_TGAC_v2_gene16765, Tp57577_TGAC_v2_gene6464,
Tp57577_TGAC_v2_gene38555, Tp57577_TGAC_v2_gene26241, Tp57577_TGAC_v2_gene2152, Tp57577_TGAC_v2_gene5938, Tp57577_TGAC_v2_gene202, Tp57577_TGAC_v2_gene17197, Tp57577_TGAC_v2_gene24624, Tp57577_TGAC_v2_gene978, Tp57577_TGAC_v2_gene4903, Tp57577_TGAC_v2_gene13682, Tp57577_TGAC_v2_gene23359, Tp57577_TGAC_v2_gene13326, Tp57577_TGAC_v2_gene26673, Tp57577_TGAC_v2_gene31277, Tp57577_TGAC_v2_gene11522, Tp57577_TGAC_v2_gene27799, Tp57577_TGAC_v2_gene27797, Tp57577_TGAC_v2_gene20320, Tp57577_TGAC_v2_gene3250, Tp57577_TGAC_v2_gene39914, Tp57577_TGAC_v2_gene32341

Regulon: Tp57577_TGAC_v2_gene16825 targets
